Organism: Lihuaxuella thermophila. Proteins placed by automatic annotation (unreviewed entries).

Sub-pathway: D-glyceraldehyde 3-phosphate and acetaldehyde from 2-deoxy-alpha-D-ribose 1-phosphate
Step 2 of 2: deoxyribose-phosphate aldolase (EC 4.1.2.4). Genes: deoC (SAMN05444955_10579, A0A1H8DAP0)
  2-deoxy-D-ribose 5-phosphate = D-glyceraldehyde 3-phosphate + acetaldehyde [RHEA:12821]

Pathway: 2-deoxy-D-ribose 1-phosphate degradation (carbohydrate degradation) in Lihuaxuella thermophila.
